UDP-α-D-galacturonate biosynthesis II (from D-galacturonate)

Organism: Oryza glaberrima
Source: OglaberrimaCyc enzyme list, placed on PMN pathways by enzyme name (computationally predicted pathway/genome database)

Reactions in order:
1. aldehydo-D-galacturonate <=> D-galactopyranuronate (RXN-14753; spontaneous)
2. D-galactopyranuronate + ATP => H+ + α-D-galacturonate 1-phosphate + ADP (EC 2.7.1.44; GALACTURONOKINASE-RXN)
   enzyme: D-galacturonokinase, encoded by ORGLA04G0211400
3. H+ + α-D-galacturonate 1-phosphate + UTP => UDP-α-D-galacturonate + diphosphate (RXN-3)
   no enzyme is linked to this step in the database

Genes (1): ORGLA04G0211400

Identifier: PWY-4
Synonyms: UDP-D-galacturonate biosynthesis (salvage pathway)
Pathway class: UDP-sugar Biosynthesis
Linked pathways: UDP-α-D-galacturonate -> homogalacturonan biosynthesis
Evidence in the reference record: experimental
References: PMID 14479162, 13752745, 14479161

Summary (from the reference record of this pathway):
General Information: Galacturonate (GalA) is a major sugar residue of plant pectic polysaccharides and a minor component of some plant arabinogalactan proteins (Darvill et al., 1980; Yates et al., 1996). GalA is also found in various cell-surface polysaccharides of different Gram negative bacteria (for review see [PMID 15563616]). The existence of GalA is not restricted to Gram-negative bacteria being present in the capsular polysaccharide of the Gram-positive human pathogen type-I Streptococcus pneumoniae, as well as in certain polysaccharides of the Cyanobacterium spp.. The synthesis of GalA-containing polymers requires UDP-α-D-galacturonate (UDP-GalA). The formation of UDP-D-GalA occurs via two routes: a) a salvage pathway leading to the formation of UDP-D-GalA from free galacturonate (this pathway), and b) a de novo synthesis route involving the epimerisation of UDP-D-glucuronate by a UDP-D-glucuronate 4-epimerase (UDP-α-D-galacturonate biosynthesis I (from UDP-D-glucuronate)). In plants, the primary role of the sugar salvage pathways is presumed to be in the recycling of sugars derived from the turnover of macromolecules such as polysaccharides, galactolipids and proteoglycans, which have sugar components. Key Notes on the Enzymes: The galacturonokinase and UDP-D-galacturonate pyrophosphorylase activities characterizing this pathway have been found in plants from extracts of Phaseolus aureus; unfortunately, further enzymatic characterization is not available at this time.
